L-lysine biosynthesis via DAP pathway in Knoellia remsis

Class: Amino-acid biosynthesis. Proteins placed by automatic annotation (unreviewed entries).

Sub-pathway: (S)-tetrahydrodipicolinate from L-aspartate
Step 1 of 4: aspartate kinase (EC 2.7.2.4). Genes: BCF74_10938 (A0A2T0UNE3)
  L-aspartate + ATP = 4-phospho-L-aspartate + ADP [RHEA:23776]
Step 2 of 4: aspartate-semialdehyde dehydrogenase (EC 1.2.1.11). Genes: asd (BCF74_101107, A0A2T0V0J4)
  L-aspartate 4-semialdehyde + phosphate + NADP(+) = 4-phospho-L-aspartate + NADPH + H(+) [RHEA:24284]
Step 3 of 4: 4-hydroxy-tetrahydrodipicolinate synthase (EC 4.3.3.7). Genes: dapA (BCF74_10132, A0A2T0V0F8)
  L-aspartate 4-semialdehyde + pyruvate = (2S,4S)-4-hydroxy-2,3,4,5-tetrahydrodipicolinate + H2O + H(+) [RHEA:34171]
Step 4 of 4: 4-hydroxy-tetrahydrodipicolinate reductase (EC 1.17.1.8). Genes: dapB (BCF74_10124, A0A2T0V0E3)
  (S)-2,3,4,5-tetrahydrodipicolinate + NADP(+) + H2O = (2S,4S)-4-hydroxy-2,3,4,5-tetrahydrodipicolinate + NADPH + H(+) [RHEA:35331]
  (S)-2,3,4,5-tetrahydrodipicolinate + NAD(+) + H2O = (2S,4S)-4-hydroxy-2,3,4,5-tetrahydrodipicolinate + NADH + H(+) [RHEA:35323]

Sub-pathway: LL-2,6-diaminopimelate from (S)-tetrahydrodipicolinate (succinylase route)
Step 1 of 3: 2,3,4,5-tetrahydropyridine-2,6-dicarboxylate N-succinyltransferase (EC 2.3.1.117). Genes: dapD (BCF74_10743, A0A2T0UQZ7)
  (S)-2,3,4,5-tetrahydrodipicolinate + succinyl-CoA + H2O = (S)-2-succinylamino-6-oxoheptanedioate + CoA [RHEA:17325]

Sub-pathway: DL-2,6-diaminopimelate from LL-2,6-diaminopimelate
Step 1 of 1: diaminopimelate epimerase (EC 5.1.1.7). Genes: dapF (BCF74_10167, A0A2T0V0F6)
  (2S,6S)-2,6-diaminopimelate = meso-2,6-diaminopimelate [RHEA:15393]

Sub-pathway: L-lysine from DL-2,6-diaminopimelate
Step 1 of 1: diaminopimelate decarboxylase (EC 4.1.1.20). Genes: lysA (BCF74_103133, A0A2T0UYD1)
  meso-2,6-diaminopimelate + H(+) = L-lysine + CO2 [RHEA:15101]
